Menaquinone biosynthesis in Haematobacter massiliensis

Class: Quinol/quinone metabolism. Proteins placed by automatic annotation (unreviewed entries).

Sub-pathway: menaquinol from 1,4-dihydroxy-2-naphthoate
Step 2 of 2: demethylmenaquinone methyltransferase (EC 2.1.1.163); 2-methoxy-6-polyprenyl-1,4-benzoquinol methylase (EC 2.1.1.201). Genes: ubiE (CN97_08965, A0A086YA57)
  a 2-demethylmenaquinol + S-adenosyl-L-methionine = a menaquinol + S-adenosyl-L-homocysteine + H(+) [RHEA:42640]
  a 2-methoxy-6-(all-trans-polyprenyl)benzene-1,4-diol + S-adenosyl-L-methionine = a 5-methoxy-2-methyl-3-(all-trans-polyprenyl)benzene-1,4-diol + S-adenosyl-L-homocysteine + H(+) [RHEA:28286]

Not placed at a step:
Member: 1,4-dihydroxy-2-naphthoyl-CoA synthase (EC 4.1.3.36). Genes: menB (CN97_17530, A0A086Y2P7)
  2-succinylbenzoyl-CoA + H(+) = 1,4-dihydroxy-2-naphthoyl-CoA + H2O [RHEA:26562]
